# Nucleotide metabolism > purines > catabolism > urate oxidase (UOX)

Organism: Marchantia polymorpha
Source: MapMan bin assignment (PLAZA 5.0)

Genes assigned to this bin (1):
- Mapoly0079s0008

Identifier: 6.1.5.5
Parent bin: Nucleotide metabolism > purines > catabolism
